Nitrogen metabolism in Sphingobacterium wenxiniae DSM 22789
Subsystem of EMBL GEMs Sphingobacterium wenxiniae DSM 22789, a genome-scale metabolic model of Sphingobacterium wenxiniae DSM 22789. It holds 4 reactions and 2 genes.
The model file names no subsystems; reactions are grouped by the subsystem or pathway that their identifiers have in BiGG, VMH, KEGG or MetaCyc, so a group may be only a fragment of its pathway.

reaction | equation | compartment | EC | gene rule | PMID
GLYCL 2 | CO2 + 5,10-Methylenetetrahydrofolate + Nicotinamide adenine dinucleotide - reduced + Ammonium => Glycine + Nicotinamide adenine dinucleotide + 5,6,7,8-Tetrahydrofolate | cytosol | 2.1.2.10 | WP_093364841.1 | -
Carboxylic acid dissociation | CO2 + H2O <=> Carbonic acid | cytosol | - | WP_093364229.1 | -
Nitrite Reductase (Ubiquinole-8, periplasm) | 3 Ubiquinol-8 [cytosol] + 2 H+ [periplasm] + Nitrite [periplasm] => 3 Ubiquinone-8 [cytosol] + 2 H2O [periplasm] + Ammonium [periplasm] | several | - | - | -
Nitrite Reductase (Menaquinole-8, periplasm) | 3 Menaquinol 8 [cytosol] + 2 H+ [periplasm] + Nitrite [periplasm] => 3 Menaquinone 8 [cytosol] + 2 H2O [periplasm] + Ammonium [periplasm] | several | - | - | -

Genes: WP_093364841.1, WP_093364229.1